Organism: Triticum timopheevii subsp. timopheevii

Inferred computationally, by protein orthology, from the curated rice pathway; names of forms and residue numbers follow that pathway's proteins.

Steps (the source gives no order):

Reaction 1: eriodictyol+O2+alpha-ketoglutarate->dihydroquercetin+CO2+succinate
Reaction: eriodictyol + O2 + 2OG → dihydroquercetin + CO2 + SUCCA
Location: cytosol
Catalyst: Homologues of Flavanone-3-hydroxylase, putative (LOC_Os04g56700.1), flavanone 3-dioxygenase activity (EC 1.14.11.9)
Where:
  2OG = 2-oxoglutarate(2-)
  dihydroquercetin = (+)-taxifolin
  SUCCA = succinate(2-)
  Homologues of Flavanone-3-hydroxylase, putative (LOC_Os04g56700.1) = any of Tritim_EIv0.3_0428740, Tritim_EIv0.3_0294370

Reaction 2: dihydrokaempferol + NADPH + H+ + O2 -> dihydroquercetin + NADP+ + H2O
Reaction: dihydrokaempferol + NADPH + H+ + O2 → dihydroquercetin + NADP+ + H2O
Location: cytosol
Catalyst: flavonoid-3-hydroxylase, flavonoid 3'-monooxygenase activity (EC 1.14.14.82)
Where:
  flavonoid-3-hydroxylase = any of Homologues of flavonoid-3-hydroxylase (LOC_OS10G16974.1), Homologues of flavonoid-3-hydroxylase (LOC_OS10G17260.1)
  Homologues of flavonoid-3-hydroxylase (LOC_OS10G16974.1) = any of Tritim_EIv0.3_1598810, Tritim_EIv0.3_0786900, Tritim_EIv0.3_1460690, Tritim_EIv0.3_1258820
  Homologues of flavonoid-3-hydroxylase (LOC_OS10G17260.1) = any of Tritim_EIv0.3_0186880, Tritim_EIv0.3_0099160, Tritim_EIv0.3_0099170

Members (9): Tritim_EIv0.3_0099160, Tritim_EIv0.3_0099170, Tritim_EIv0.3_0186880, Tritim_EIv0.3_0294370, Tritim_EIv0.3_0428740, Tritim_EIv0.3_0786900, Tritim_EIv0.3_1258820, Tritim_EIv0.3_1460690, Tritim_EIv0.3_1598810

These steps make up the pathway: Leucodelphinidin biosynthesis
Plant Reactome R-TTI-1119322; GO: obsolete leucoanthocyanidin biosynthetic process (GO:0051557)

Parent pathway: Secondary metabolism